One subsystem of EMBL GEMs Pontibacter akesuensis AKS 1T, a genome-scale metabolic model of Pontibacter akesuensis AKS 1T: 9 reactions and 8 genes.
The model file names no subsystems; reactions are grouped by the subsystem or pathway that their identifiers have in BiGG, VMH, KEGG or MetaCyc, so a group may be only a fragment of its pathway.

1. Dihydrofolate reductase
   7,8-Dihydrofolate + NADP+ ⇌ NADPH + Folate  (cytosol)
   Genes: WP_068836679.1

2. Glycolaldehyde dehydrogenase, EC 1.2.1.21
   Glycolaldehyde + H2O + NAD+ → Glycolate + 2 H+ + NADH  (cytosol)
   Genes: WP_068836584.1

3. 2-amino-4-hydroxy-6-hydroxymethyldihydropteridine diphosphokinase
   ATP + 2 Amino 4 hydroxy 6 hydroxymethyl 7 8 dihydropteridine → AMP + H+ + 2 Amino 4 hydroxy 6 hydroxymethyl 7 8 dihydropteridine diphosphate  (cytosol)
   Genes: WP_068836632.1

4. Dihydropteroate synthase, EC 2.5.1.15
   4-Aminobenzoate + 2 Amino 4 hydroxy 6 hydroxymethyl 7 8 dihydropteridine diphosphate → Dihydropteroate + Diphosphate  (cytosol)
   Genes: WP_068836632.1 or WP_082815353.1

5. Methylenetetrahydrofolate dehydrogenase (NADP), EC 1.5.1.5
   5,10-Methylenetetrahydrofolate + NADP+ ⇌ 5,10-Methenyltetrahydrofolate + NADPH  (cytosol)
   Genes: WP_068839458.1

6. Methenyltetrahydrofolate cyclohydrolase, EC 3.5.4.9
   H2O + 5,10-Methenyltetrahydrofolate ⇌ 10-Formyltetrahydrofolate + H+  (cytosol)
   Genes: WP_068839458.1

7. Tetrahydrofolate aminomethyltransferase, EC 2.1.2.10
   H2O + 5,10-Methenyltetrahydrofolate → 5-Formyltetrahydrofolate + H+  (cytosol)
   Genes: WP_068837701.1

8. Aminomethyltransferase, EC 2.1.2.10
   5-Formyltetrahydrofolate + H+ → H2O + 5,10-Methenyltetrahydrofolate  (cytosol)
   Genes: WP_068837552.1

9. 5 10 methylenetetrahydrofolatereductase  NADPH, EC 1.5.1.20
   2 H+ + 5,10-Methylenetetrahydrofolate + NADPH → 5-Methyltetrahydrofolate + NADP+  (cytosol)
   Genes: WP_068837652.1

Subsystem: Folate Metabolism